Organism: Bathymodiolus thermophilus thioautotrophic gill symbiont EPR9N, genome GCF_003711265.1 (Gammaproteobacteria); 12 of 16 orthologous groups of one pathway present.

- RsmA, 16S rRNA A1518 and A1519 N6-dimethyltransferase RsmA/KsgA/DIM1 (COG0030; EC 2.1.1.182): MS2017_RS05130 (WP_180334672.1, 250 aa)
- RsmB, 16S rRNA C967 or C1407 C5-methylase, RsmB/RsmF family (COG0144; EC 2.1.1.176): MS2017_RS08960 (WP_122951962.1, 407 aa)
- RsmC, 16S rRNA G1207 or 23S rRNA G1835 methylase RsmC/RlmG (COG2813; EC 2.1.1.172;EC 2.1.1.174): MS2017_RS07300 (WP_071564960.1, 196 aa)
- RsmD, 16S rRNA G966 N2-methylase RsmD (COG0742; EC 2.1.1.171): MS2017_RS07565 (WP_071565282.1, 192 aa)
- RsmE, 16S rRNA U1498 N3-methylase RsmE (COG1385; EC 2.1.1.193): MS2017_RS09800 (WP_241156930.1, 244 aa)
- RsmG, 16S rRNA G527 N7-methylase RsmG (COG0357; EC 2.1.1.170): MS2017_RS10360 (WP_071563945.1, 204 aa)
- RmsH, 16S rRNA C1402 N4-methylase RsmH (COG0275; EC 2.1.1.199): MS2017_RS02225 (WP_071564794.1, 311 aa)
- RsmI, 16S rRNA C1402 (ribose-2'-O) methylase RsmI (COG0313; EC 2.1.1.198): MS2017_RS10450 (WP_122952145.1, 274 aa)
- RimM, 16S rRNA maturation factor RimM (COG0806): MS2017_RS01005 (WP_241156944.1, 163 aa)
- RsuA, 16S rRNA U516 or 23S rRNA U2605 pseudouridylate synthase RsuA (COG1187; EC 5.4.99.19): MS2017_RS07350 (WP_122951783.1, 173 aa), MS2017_RS07845 (WP_241156919.1, 243 aa)
- YbeY, 16S rRNA maturation RNase YbeY (COG0319): MS2017_RS09760 (WP_071563915.1, 146 aa)
- RlmE, 16S rRNA U1369 methylase RlmE/FtsJ (COG0293): MS2017_RS07475 (WP_076982483.1, 205 aa)
Not found in this genome: IMP4 (COG2136), Nop10 (COG2260), Tsr3 (COG2042), GAR1 (COG3277)

Pathway or system: 16S rRNA modification.
